DTTP biosynthesis in Paraclostridium bifermentans

Class: Pyrimidine metabolism. Proteins placed by automatic annotation (unreviewed entries).

Member: thymidylate synthase (FAD) (EC 2.1.1.148). Genes: thyX (D4A35_10050, A0A5P3XFV0)
  dUMP + (6R)-5,10-methylene-5,6,7,8-tetrahydrofolate + NADPH + H(+) = dTMP + (6S)-5,6,7,8-tetrahydrofolate + NADP(+) [RHEA:29043]
